L-proline biosynthesis in Legionella hackeliae

Class: Amino-acid biosynthesis. Proteins placed by automatic annotation (unreviewed entries).

Sub-pathway: L-proline from L-glutamate 5-semialdehyde
Step 1 of 1: pyrroline-5-carboxylate reductase (EC 1.5.1.2). Genes: proC (LHA_0693, A0A0A8UQI5)
  L-proline + NADP(+) = (S)-1-pyrroline-5-carboxylate + NADPH + 2 H(+) [RHEA:14109]
  L-proline + NAD(+) = (S)-1-pyrroline-5-carboxylate + NADH + 2 H(+) [RHEA:14105]
